Isopentenyl diphosphate biosynthesis via mevalonate pathway in Halogranum rubrum

Class: Isoprenoid biosynthesis. Proteins placed by automatic annotation (unreviewed entries).

Sub-pathway: isopentenyl diphosphate from (R)-mevalonate
Step 1 of 3: mevalonate kinase (EC 2.7.1.36). Genes: mvk (SAMN04487950_1321, A0A1I4CS39)
  (R)-mevalonate + ATP = (R)-5-phosphomevalonate + ADP + H(+) [RHEA:17065]
